MapMan bin: Multi-process regulation > Programmed Cell Death (PCD) system > BON-interacting PCD co-suppressor (BAP)
Species: Zoysia japonica ssp. nagirizaki
Database: MapMan bin assignment (PLAZA 5.0)
Identifier: 27.2.6
Parent bin: Multi-process regulation > Programmed Cell Death (PCD) system

Genes assigned to this bin (1):
- Zjn_sc00122.1.g01090.1.am.mk
